BnaCnng36980D targets
Brassica napus, PlantRegMap

Method: promoter motif matches that lie in conserved elements or pass the FunTFBS conservation filter

Targets with a functional binding site (FunTFBS) (417):
BnaA07g24420D BnaC02g05990D BnaC06g24370D BnaAnng08400D BnaC05g47660D BnaA01g15910D BnaC06g21430D BnaC03g74900D BnaA05g15760D BnaA09g24400D BnaA07g27850D BnaA02g30620D BnaC06g09760D BNAA01G28420D BnaA03g00140D BnaC01g31300D BnaA03g53220D BnaC06g31460D BnaA03g11540D BnaC04g56590D BnaA03g58780D BnaAnng36320D BnaA09g05960D BnaC02g45330D BNAC08G21810D
BNAA10G16080D BnaC01g09500D BnaCnng23210D BnaA01g16320D BnaC05g03310D BnaA01g30070D BnaC03g51810D BnaC05g26730D BnaC07g47130D BnaCnng26810D BnaA07g19380D BNAC09G38920D BnaA03g28960D BnaA01g11470D BnaC09g14350D BnaA07g04080D BnaA06g07290D BnaC01g19020D BnaA05g21480D BnaCnng08510D BnaA06g30880D BnaC02g06600D BnaC01g39970D BnaC08g08430D BnaC03g26530D
BnaA08g17970D BnaC09g27850D BnaA03g11070D BnaC05g42790D BnaC06g41960D BnaC02g24250D BnaA05g32310D BnaA05g01500D BnaA07g30420D BnaA07g09620D BnaA06g00330D BnaA02g12740D BnaC01g43340D BnaA01g05520D BnaCnng01440D BnaC02g16630D BnaC05g21550D BnaC01g04990D BnaC05g02460D BnaA08g16290D BnaC02g20690D BnaA02g29330D BnaC06g25550D BnaC01g19460D BnaC09g51620D
BnaC06g33770D BnaC01g05760D BnaC05g10370D BnaC02g39640D BnaA06g01900D BnaC07g22130D BnaA10g21230D BnaC02g16620D BnaC06g32520D BnaA05g21960D BNAA07G01170D BnaC03g32310D BnaC02g16940D BNACNNG08250D BnaA03g00490D BnaAnng16290D BnaA05g22870D BnaA05g21970D BnaA06g20640D BnaA10g27140D BnaA05g02370D BnaC07g45970D BnaA06g25340D BnaCnng01980D BnaC03g66750D
BnaA07g14370D BnaA07g19390D BnaA06g06020D BnaC07g25780D BnaA06g31400D BnaA10g10590D BnaA08g08100D BnaA10g07970D BnaC01g18840D BnaA05g34230D BnaA09g27710D BNAC04G02100D BnaA03g37040D BnaA06g09250D BnaC02g46940D BnaA05g08610D BnaC04g09660D BnaCnng09930D BnaA03g22120D BnaC01g16140D BnaC07g12300D BnaA04g12220D BnaA05g28480D BnaC01g07920D BnaA08g28800D
BnaC05g08110D BnaA06g18480D BnaC09g00350D BnaA08g25890D BnaA05g14960D BnaA09g38390D BnaC02g39650D BnaC01g43670D BNAA05G24000D BnaC04g09700D BnaC06g30490D BnaA01g03660D BnaA02g12700D BnaA05g10720D BnaC04g46830D BnaA05g14690D BnaA07g01990D BnaA07g27980D BnaA05g08560D BnaA08g11890D BnaC03g56870D BnaA03g24790D BnaA04g16810D BnaA05g36670D BnaC07g14530D
BnaUnng02510D BnaAnng07100D BnaC05g34430D BnaC03g51430D BnaA08g06250D BnaC07g01180D BnaC02g43930D BnaC09g52480D BnaA01g34980D BnaA06g06500D BnaAnng08560D BnaC08g02950D BnaC09g46550D BnaAnng20310D BnaA04g02140D BnaC09g23480D BnaA01g24310D BnaCnng47780D BnaC07g40760D BnaA05g34350D BnaC05g21860D BnaA02g35930D BnaC04g35010D BnaA05g13980D BnaA08g15530D
BnaA03g34360D BnaA01g33480D BnaC03g66100D BnaC09g45800D BnaC08g14430D BnaA04g24280D BnaA07g01480D BnaA09g45830D BnaC06g04550D BnaC09g43960D BnaC04g23800D BnaC09g00660D BnaC07g45510D BnaA10g21610D BnaC01g18980D BnaA08g01050D BnaC03g70110D BnaA02g09710D BnaA03g47120D BNAA09G44110D BnaA06g40570D BnaC08g18550D BnaA06g07590D BnaA02g35620D BnaC04g09650D
BnaC02g46570D BnaA01g26100D BnaC01g00700D BnaC03g55590D BnaA07g23000D BnaA01g03090D BnaC05g35190D BnaA04g10540D BnaA03g36220D BnaC03g05790D BnaA05g26190D BnaC08g35480D BnaA06g11820D BnaC05g20250D BnaC08g35590D BnaA08g19910D BnaC01g42760D BnaC01g04350D BNAC09G03840D BnaA08g00740D BnaC09g05550D BnaC07g23810D BnaA06g18210D BnaA02g14050D BnaC09g23030D
BnaC04g18050D BnaC02g39010D BnaC05g40310D BnaA10g03480D BnaC09g34550D BnaA01g22760D BnaA02g25290D BNAA02G01430D BnaA03g37500D BnaC05g09030D BnaC04g48320D BnaA06g01110D BNAC05G07570D BnaC03g68170D BnaC07g48280D BnaA05g08600D BNAC02G11180D BnaA10g07980D BnaA07g25130D BnaA09g09900D BnaC06g43180D BnaC06g01410D BnaA09g15910D BnaA03g50770D BNAC04G02080D
BnaC03g43280D BnaA08g23050D BnaC03g48250D BnaC03g67970D BnaA05g02300D BnaA07g09930D BnaC06g11160D BnaC03g11140D BnaA05g06310D BnaC06g10670D BnaC01g41010D BnaC03g55310D BnaC01g05000D BnaC02g20680D BnaA01g35260D BnaA06g31440D BnaA09g29030D BnaA03g40270D BnaA08g02100D BnaC09g50730D BnaA02g21630D BnaA05g33110D BnaC08g07400D BnaC02g46930D BnaC06g26910D
BnaA03g48070D BnaC03g14360D BnaA01g02680D BnaC03g06890D BnaC07g22190D BnaC04g06550D BnaC03g37020D BnaC07g25140D BnaC07g03510D BnaA01g31510D BnaA02g08070D BnaCnng38610D BnaC01g24810D BnaA05g10780D BnaA09g08160D BnaC08g06720D BnaA09g52180D BNAA05G37200D BnaCnng28420D BnaA07g30320D BnaC07g40820D BnaA05g09300D BnaA03g29500D BnaA08g25650D BnaC03g00430D
BnaA05g13820D BnaA08g17620D BnaA04g21210D BnaA07g15460D BnaC07g11020D BnaA10g29290D BnaAnng20320D BnaA04g22510D BnaC04g10700D BnaA02g17010D BnaA09g55910D BnaA06g19890D BnaA06g21710D BnaA03g05360D BnaA06g00810D BnaC02g37390D BnaA06g25180D BnaCnng63970D BnaC09g09930D BnaC09g19030D BnaCnng17460D BnaA02g00900D BnaA10g08990D BnaC09g10690D BnaA04g21990D
BnaC09g15580D BnaC02g24650D BnaA01g09480D BnaC08g45560D BnaC08g30540D BnaC08g28130D BnaCnng16370D BnaC04g15260D BnaCnng60590D BnaA04g17330D BnaA09g42550D BnaA06g19880D BnaC06g33900D BnaA01g03650D BnaC01g18970D BnaC04g40220D BnaC09g00830D BnaC04g19090D BnaA04g02880D BnaA10g20900D BnaA06g22310D BnaCnng16070D BnaA02g29340D BnaC02g12190D BNAC01G35680D
BnaC03g69830D BnaA05g09310D BNAA03G07450D BnaA10g22750D BnaA09g01680D BnaCnng06190D BnaC04g34400D BnaC08g44150D BnaC09g27840D BnaCnng06640D BnaC09g42390D BnaA08g10820D BnaC01g31870D BnaC04g12480D BnaC05g13030D BnaC07g30050D BnaC03g34140D BnaC04g33450D BnaA03g57180D BnaA05g32500D BnaC09g33580D BnaA01g02140D BnaC05g13660D BnaA08g02710D BnaC06g12330D
BnaA07g09450D BnaA05g15440D BnaCnng04330D BnaAnng39940D BnaA08g11180D BnaC06g18630D BnaA08g26580D BnaA03g60610D BnaA02g22910D BnaCnng40020D BNAA09G54120D BnaA01g09230D BnaA07g23100D BnaCnng71150D BnaC08g06370D BnaA09g24390D BnaCnng65550D BnaAnng06780D BnaC08g14120D BnaA07g09920D BnaC01g34410D BnaC03g26490D BnaC09g47300D BnaC02g10450D BnaC03g68700D
BnaA07g36720D BnaCnng01260D BnaC05g50970D BnaC07g38850D BnaA07g14250D BnaC03g65410D BnaA01g06600D BnaCnng53640D BnaA10g21220D BnaA06g18300D BNAC07G01660D BnaA01g34480D BnaC02g18660D BnaAnng29850D BnaC01g41020D BnaA04g12970D BnaA03g11080D
